Organism: Microlunatus phosphovorus NM-1. Proteins placed by automatic annotation (unreviewed entries).

Sub-pathway: formate from pyruvate
Step 1 of 1: formate C-acetyltransferase (EC 2.3.1.54). Genes: pflB (MLP_33410, F5XM98)
  formate + acetyl-CoA = pyruvate + CoA [RHEA:11844]

Pathway: pyruvate fermentation (fermentation) in Microlunatus phosphovorus NM-1.
